Pyridoxal 5'-phosphate salvage in Methylobacterium radiodurans

Class: Cofactor metabolism. Proteins placed by automatic annotation (unreviewed entries).

Sub-pathway: pyridoxal 5'-phosphate from pyridoxine 5'-phosphate
Step 1 of 1: pyridoxal 5'-phosphate synthase (EC 1.4.3.5). Genes: pdxH (DK427_20240, A0A2U8VWV4), pdxH (DK427_25085, A0A2U8W0N8)
  pyridoxine 5'-phosphate + O2 = pyridoxal 5'-phosphate + H2O2 [RHEA:15149]
  pyridoxamine 5'-phosphate + O2 + H2O = pyridoxal 5'-phosphate + H2O2 + NH4(+) [RHEA:15817]
